Anaplerotic Reactions in Streptomyces uncialis DCA2648
Subsystem of EMBL GEMs Streptomyces uncialis DCA2648, a genome-scale metabolic model of Streptomyces uncialis DCA2648. It holds 6 reactions and 6 genes.
The model file names no subsystems; reactions are grouped by the subsystem or pathway that their identifiers have in BiGG, VMH, KEGG or MetaCyc, so a group may be only a fragment of its pathway.

1. Malic enzyme (NAD), EC 1.1.1.39
   L-Malate + NAD+ -> CO2 + NADH + Pyruvate  (cytosol)
   Genes: OG711_RS12895 [WP_073784861_1]

2. Malic enzyme (NADP), EC 1.1.1.40
   L-Malate + NADP+ -> CO2 + NADPH + Pyruvate  (cytosol)
   Genes: OG711_RS12895 [WP_073784861_1] or OG711_RS24800 [WP_073794010_1]

3. Inorganic diphosphatase, EC 3.6.1.1
   H2O + Diphosphate -> H+ + 2 Phosphate  (cytosol)
   Genes: WP_073785431.1 or OG711_RS22165 [WP_073795593_1]

4. Inorganic triphosphatase, EC 3.6.1.25
   H2O + Inorganic triphosphate -> H+ + Phosphate + Diphosphate  (cytosol)
   Genes: WP_073785431.1

5. Phosphoenolpyruvate carboxylase, EC 4.1.1.31
   CO2 + H2O + Phosphoenolpyruvate -> H+ + Oxaloacetate + Phosphate  (cytosol)
   Genes: ppc [WP_073783802_1]

6. Phosphoenolpyruvate carboxykinase, EC 4.1.1.49
   ATP + Oxaloacetate -> ADP + CO2 + Phosphoenolpyruvate  (cytosol)
   Genes: WP_073784455.1

Genes: OG711_RS12895, OG711_RS24800, WP_073785431.1, OG711_RS22165, ppc, WP_073784455.1